Path2Models BMID000000140317: Alanine, aspartate and glutamate metabolism
Organism: Equus caballus
31 reactions and 31 genes.
The model assigns no subsystems; reactions are grouped by the KEGG pathway of their KEGG reaction, so a group may be only a fragment of its pathway. Arrows are two-way because the pipeline did not curate directions.

1. 5-phosphoribosylamine:diphosphate phospho-alpha-D-ribosyltransferase (glutamate-amidating), EC 2.4.2.14
   H2O + L-glutamine zwitterion + 5-phosphoribosyl diphosphate <=> diphosphate(3-) + 5-phosphonato-D-ribosylaminium(1-) + L-glutamate  (intracellular)
   Genes: PPAT

2. hydrogen-carbonate:L-glutamine amido-ligase (ADP-forming, carbamate-phosphorylating), EC 6.3.5.5
   H2O + 2 ATP + L-glutamine zwitterion + bicarbonate <=> 2 H(+) + carbamoyl phosphate(2-) + 2 ADP + L-glutamate + phosphate  (intracellular)
   Genes: CAD

3. carbamoyl-phosphate:L-aspartate carbamoyltransferase, EC 2.1.3.2
   H(+) + N-carbamoyl-L-aspartate(2-) + phosphate <=> carbamoyl phosphate(2-) + L-aspartate(1-)  (intracellular)
   Genes: CAD

4. IMP:L-aspartate ligase (GDP-forming), EC 6.3.4.4
   H(+) + IMP(2-) + L-aspartate(1-) + GTP <=> 2 H(+) + GDP(2-) + N(6)-(1,2-dicarboxylatoethyl)-AMP(4-) + phosphate  (intracellular)
   Genes: ADSS2

5. N6-(1,2-dicarboxyethyl)AMP AMP-lyase (fumarate-forming), EC 4.3.2.2
   AMP + fumarate(2-) <=> N(6)-(1,2-dicarboxylatoethyl)-AMP(4-)  (intracellular)
   Genes: ADSL

6. N-Acetyl-L-aspartate amidohydrolase, EC 3.5.1.15
   H2O + N-acetyl-L-aspartate(2-) <=> acetate + L-aspartate(1-)  (intracellular)
   Genes: ASPA

7. L-aspartate:L-glutamine amido-ligase (AMP-forming), EC 6.3.5.4
   H2O + ATP + L-glutamine zwitterion + L-aspartate(1-) <=> H(+) + diphosphate(3-) + AMP + L-asparagine zwitterion + L-glutamate  (intracellular)
   Genes: ASNS

8. L-aspartate:ammonia ligase (AMP-forming), EC 6.3.1.1, 6.3.5.4
   H(+) + diphosphate(3-) + AMP + L-asparagine zwitterion <=> NH4(+) + ATP + L-aspartate(1-)  (intracellular)
   Genes: ASNS

9. L-Aspartic acid:oxygen oxidoreductase (deaminating), EC 1.4.3.15, 1.4.3.16, 1.4.3.2
   H2O + dioxygen + L-aspartate(1-) <=> NH4(+) + hydrogen peroxide + oxaloacetate  (intracellular)
   Genes: LOC100055246 or LOC100147151 or IL4I1

10. 2-oxosuccinamate amidohydrolase, EC 3.5.1.-, 3.5.1.3
   H2O + 2-oxosuccinamate <=> NH4(+) + oxaloacetate  (intracellular)
   Genes: NIT2

11. D-Aspartate:oxygen oxidoreductase (deaminating), EC 1.4.3.1, 1.4.3.15
   H2O + dioxygen + D-aspartate(1-) <=> NH4(+) + hydrogen peroxide + oxaloacetate  (intracellular)
   Genes: DDO

12. L-Glutamate:ammonia ligase (ADP-forming), EC 6.3.1.2
   H(+) + L-glutamine zwitterion + ADP + phosphate <=> NH4(+) + ATP + L-glutamate  (intracellular)
   Genes: GLUL or GLS2 or GLS

13. L-Aspartate:2-oxoglutarate aminotransferase, EC 2.6.1.1
   oxaloacetate + L-glutamate <=> 2-oxoglutarate + L-aspartate(1-)  (intracellular)
   Genes: GOT2 or GOT1 or GPT2

14. L-Alanine:2-oxoglutarate aminotransferase, EC 2.6.1.2
   pyruvate + L-glutamate <=> 2-oxoglutarate + L-alanine zwitterion  (intracellular)
   Genes: GPT2 or AGXT2 or AGXT or GOT2 or GOT1

15. 4-aminobutanoate:2-oxoglutarate aminotransferase, EC 2.6.1.19
   4-oxobutanoate + L-glutamate <=> 4-aminobutanoate + 2-oxoglutarate  (intracellular)
   Genes: ABAT

16. L-glutamate 1-carboxy-lyase (4-aminobutanoate-forming), EC 4.1.1.15, 4.1.1.19
   H(+) + L-glutamate <=> CO(2) + 4-aminobutanoate  (intracellular)
   Genes: GAD1 or GAD2

17. 4-aminobutyrate transaminase (pyruvate dependent), EC 2.6.1.-, 2.6.1.96
   4-oxobutanoate + L-alanine zwitterion <=> 4-aminobutanoate + pyruvate  (intracellular)
   Genes: ABAT

18. L-Alanine:glyoxylate aminotransferase, EC 2.6.1.44
   pyruvate + glycine <=> L-alanine zwitterion + glyoxylate  (intracellular)
   Genes: AGXT2 or AGXT or GPT2

19. L-Alanine:NAD+ oxidoreductase (deaminating), EC 1.4.1.1
   H2O + L-alanine zwitterion + NAD(+) <=> H(+) + NADH(2-) + NH4(+) + pyruvate  (intracellular)
   Genes: AGXT2 or GPT2 or AGXT

20. Succinate-semialdehyde:NAD+ oxidoreductase, EC 1.2.1.16, 1.2.1.24
   2 H(+) + NADH(2-) + succinate(2-) <=> 4-oxobutanoate + H2O + NAD(+)  (intracellular)
   Genes: ALDH5A1

21. (S)-1-pyrroline-5-carboxylate:NAD+ oxidoreductase, EC 1.5.1.-, 1.5.1.12
   2 H2O + (S)-1-pyrroline-5-carboxylate + NAD(+) <=> H(+) + NADH(2-) + L-glutamate  (intracellular)
   Genes: ALDH4A1

22. L-Glutamine amidohydrolase, EC 1.4.1.13, 1.4.7.1, 3.5.1.2, 3.5.1.38, 4.3.3.6, 6.3.5.4, 6.3.5.5
   H2O + L-glutamine zwitterion <=> NH4(+) + L-glutamate  (intracellular)
   Genes: GLS2 or GLS or GLUL

23. (S)-1-pyrroline-5-carboxylate:NADP+ oxidoreductase, EC 1.5.1.12
   2 H2O + (S)-1-pyrroline-5-carboxylate + NADP(+) <=> H(+) + NADPH + L-glutamate  (intracellular)
   Genes: ALDH4A1

24. L-glutamine:D-fructose-6-phosphate isomerase (deaminating), EC 2.6.1.16
   L-glutamine zwitterion + beta-D-fructofuranose 6-phosphate(2-) <=> 2-ammonio-2-deoxy-D-glucopyranose 6-phosphate(1-) + L-glutamate  (intracellular)
   Genes: GFPT1 or GFPT2 or GNPDA1 or GNPDA2

25. Carbon-dioxide:ammonia ligase (ADP-forming,carbamate-phosphorylating), EC 6.3.4.16
   3 H(+) + carbamoyl phosphate(2-) + 2 ADP + phosphate <=> CO(2) + NH4(+) + H2O + 2 ATP  (intracellular)
   Genes: CPS1

26. 2-oxoglutaramate amidohydrolase, EC 3.5.1.-, 3.5.1.111, 3.5.1.3, 3.5.1.36
   H2O + 2-oxoglutaramate <=> NH4(+) + 2-oxoglutarate  (intracellular)
   Genes: NIT2

27. L-Asparagine amidohydrolase, EC 3.5.1.1, 3.5.1.38, 3.5.5.4
   NH4(+) + L-aspartate(1-) <=> L-asparagine zwitterion + H2O  (intracellular)
   Genes: ASNS

28. Succinate-semialdehyde:NADP+ oxidoreductase, EC 1.2.1.16, 1.2.1.79
   2 H(+) + succinate(2-) + NADPH <=> 4-oxobutanoate + H2O + NADP(+)  (intracellular)
   Genes: ALDH5A1

29. L-alanine:oxaloacetate aminotransferase, EC 2.6.1.12
   pyruvate + L-aspartate(1-) <=> L-alanine zwitterion + oxaloacetate  (intracellular)
   Genes: AGXT2 or GPT2 or AGXT

30. L-Citrulline:L-aspartate ligase (AMP-forming), EC 6.3.4.5
   H(+) + diphosphate(3-) + AMP + (N(omega)-L-arginino)succinate(1-) <=> L-citrulline zwitterion + ATP + L-aspartate(1-)  (intracellular)
   Genes: ASS1

31. 2-(Nomega-L-arginino)succinate arginine-lyase (fumarate-forming), EC 4.3.2.1
   L-argininium(1+) + fumarate(2-) <=> (N(omega)-L-arginino)succinate(1-)  (intracellular)
   Genes: ASL